Pathway: Novobiocin biosynthesis - Tepidibacter hydrothermalis
KEGG pathway thyr00401
Organism: Tepidibacter hydrothermalis (Prokaryotes > Bacteria > Clostridia > Tepidibacter)
Genes are placed on KEGG's reference pathway by orthology. The organism may not use every step.
Class: Metabolism > Biosynthesis of other secondary metabolites

[Reactions]
- L-Tyrosine <=> 3-(4-Hydroxyphenyl)pyruvate. L-Tyrosine + 2-Oxoglutarate <=> 3-(4-Hydroxyphenyl)pyruvate + L-Glutamate (R00734, EC 2.6.1.1, 2.6.1.9). Catalysed by aspartate aminotransferase: P4S50_08355, P4S50_08600, P4S50_17315; histidinol-phosphate aminotransferase: hisC (P4S50_01495), hisC (P4S50_03515).
